# Cell cycle organisation > organellar DNA replication > genome stability maintenance > RecA-activity effector (RadA)

Organism: Sorghum bicolor
Source: MapMan bin assignment (PLAZA 5.0)

Genes assigned to this bin (1):
- LOC8068796 (DNA repair protein RadA)

Identifier: 13.5.8.4
Parent bin: Cell cycle organisation > organellar DNA replication > genome stability maintenance
